Tetrahydromonapterin Biosynthesis (SMP0469153, PW488903)

Organism: Alistipes shahii WAL 8301
Category: Metabolite Pathway / Metabolic
Propagated by homology from SMP0002057

Summary
This pathway demonstrates the biosynthesis of tetrahydromonapterin in E.coli. However, it is still unclear about biological role of tetrahydromonapterin. GTP cyclohydrolase 1 generates formic acid and 7,8-dihydroneopterin 3'-triphosphate with cofactor GTP and water. 7,8-dihydroneopterin 3'-triphosphate is converted to dihydromonapterin-triphosphate by d-erythro-7,8-dihydroneopterin triphosphate epimerase (folX). Later, dihydromonapterin-triphosphate is hydroxylated to dihydromethysticin, and eventually form tetrahydromonapterin via dihydromonapterin reductase (folM) with cofactor NADPH.

Compounds and other labels in the diagram
7,8-dihydroneopterin 3'-triphosphate; Dihydromethysticin; Dihydromonapterin-triphosphate; Formic acid; Guanosine triphosphate; Hydrogen Ion; NADP; NADPH; Phosphate; Tetrahydromonapterin; Water